Citrate cycle (TCA cycle) in Yeguia hominis
Subsystem of 2763662.3 (emmamglass/ProbioticsAndWomensHealth), a genome-scale metabolic model of Yeguia hominis. It holds 7 reactions and 8 genes.
The model file names no subsystems; reactions are grouped by the subsystem or pathway that their identifiers have in BiGG, VMH, KEGG or MetaCyc, so a group may be only a fragment of its pathway.
Gene identifiers with a prefix, such as aho:Ahos_2160, appear to be sequence matches in KEGG and can belong to other species.

1. Complex_II, EC 1.3.5.1
   Succinate + Q ⇌ QH2 + Fumarate  (cytosol)
   Genes: aho:Ahos_2160 or dau:Daud_1249 or mag:amb0957

2. Fumarate Hydratase, EC 4.2.1.2
   L-Malate ⇌ H2O + Fumarate  (cytosol)
   Genes: rch:RUM_10950

3. Citrate Synthase, EC 2.3.3.1, 2.3.3.16, 2.3.3.3
   H2O + Acetyl-CoA + Oxaloacetate → CoA + H+ + Citrate  (cytosol)
   Genes: capr:EQM14_05025 or anr:Ana3638_00735

4. Aconitate Hydratase, EC 4.2.1.3, 4.2.1.4
   Citrate ⇌ H2O + cis-Aconitate  (cytosol)
   Genes: obj:EIO64_03340

5. Aconitate Hydratase, Cytoplasmic, Putative / Citrate Hydro-Lyase/Aconitase, Putative, EC 4.2.1.3
   cis-Aconitate + H2O ⇌ Isocitrate  (cytosol)
   Genes: obj:EIO64_03340

6. Isocitrate:Nadp+ Oxidoreductase, EC 1.1.1.42
   Isocitrate + NADP ⇌ NADPH + H+ + Oxalosuccinate  (cytosol)
   Genes: pdt:Prede_1103

7. IDH (ambiguous), EC 1.1.1.42, 4.1.1.-
   Oxalosuccinate + H+ → CO2 + 2-Oxoglutarate  (cytosol)
   Genes: pdt:Prede_1103